# Chloroalkane and chloroalkene degradation - Solobacterium moorei
KEGG pathway smoe00625
Organism: Solobacterium moorei (Prokaryotes > Bacteria > other Bacillota > Solobacterium)
Derived from the reference map by orthology, which does not show that the pathway is active here.
Class: Metabolism > Xenobiotics biodegradation and metabolism

[Reactions]
  Chloroacetic acid => Glycolate. Chloroacetic acid + H2O <=> Glycolate + Hydrochloric acid (R05287, EC 3.8.1.2). Catalysed by 2-haloacid dehalogenase: RGT18_18550.
  trans-3-Chloro-2-propene-1-ol => trans-3-Chloroallyl aldehyde. trans-3-Chloro-2-propene-1-ol + NAD+ <=> trans-3-Chloroallyl aldehyde + NADH + H+ (R05233, EC 1.1.1.1). Catalysed by acetaldehyde dehydrogenase / alcohol dehydrogenase: adhE (RGT18_19810).
  cis-3-Chloro-2-propene-1-ol => cis-3-Chloroallyl aldehyde. cis-3-Chloro-2-propene-1-ol + NAD+ <=> cis-3-Chloroallyl aldehyde + NADH + H+ (R05234, EC 1.1.1.1). Catalysed by acetaldehyde dehydrogenase / alcohol dehydrogenase: adhE.
